A KEGG organism pathway
Organism: Rhizobium bangladeshense (Prokaryotes > Bacteria > Alphaproteobacteria > Rhizobium)
Genes are placed on KEGG's reference pathway by orthology. The organism may not use every step.
Only part of this genome's gene assignments is listed here.

[Reactions]
- 2,5-Dichloro-carboxymethylenebut-2-en-4-olide => 2,5-Dichloro-4-oxohex-2-enedioate. 2,5-Dichloro-carboxymethylenebut-2-en-4-olide + H2O <=> 2,5-Dichloro-4-oxohex-2-enedioate (R06835, EC 3.1.1.45). Catalysed by carboxymethylenebutenolidase: J2J98_25625.
- Chloroacetic acid => Glycolate. Chloroacetic acid + H2O <=> Glycolate + Hydrochloric acid (R05287, EC 3.8.1.2, 3.8.1.3). Catalysed by 2-haloacid dehalogenase: J2J98_04905, J2J98_23245; haloacetate dehalogenase: J2J98_23565.
- cis-2-Chloro-4-carboxymethylenebut-2-en-1,4-olide => 2-Chloromaleylacetate. cis-2-Chloro-4-carboxymethylenebut-2-en-1,4-olide + H2O <=> 2-Chloromaleylacetate (R05511, EC 3.1.1.45). Catalysed by carboxymethylenebutenolidase: J2J98_25625.
- trans-4-Carboxymethylenebut-2-en-4-olide => 2-Maleylacetate. trans-4-Carboxymethylenebut-2-en-4-olide + H2O <=> 2-Maleylacetate (R06838, EC 3.1.1.45). Catalysed by carboxymethylenebutenolidase: J2J98_25625.
- 4-Chlorocatechol => 3-Chloro-cis,cis-muconate. 4-Chlorocatechol + Oxygen <=> 3-Chloro-cis,cis-muconate (R04258, EC 1.13.11.1). Catalysed by catechol 1,2-dioxygenase: J2J98_11520.
- cis-4-Carboxymethylenebut-2-en-4-olide => 2-Maleylacetate. cis-4-Carboxymethylenebut-2-en-4-olide + H2O <=> 2-Maleylacetate (R03893, EC 3.1.1.45). Catalysed by carboxymethylenebutenolidase: J2J98_25625.
- Protoanemonin => cis-Acetylacrylate. Protoanemonin + H2O <=> cis-Acetylacrylate (R05510, EC 3.1.1.45). Catalysed by carboxymethylenebutenolidase: J2J98_25625.
- 4-Chlorocatechol => 5-Chloro-2-hydroxymuconic semialdehyde. 4-Chlorocatechol + Oxygen <=> 5-Chloro-2-hydroxymuconic semialdehyde (R05406, EC 1.13.11.2). Catalysed by catechol 2,3-dioxygenase: J2J98_06160.
- Tetrachlorocatechol => Tetrachloro-cis,cis-muconate. Tetrachlorocatechol + Oxygen <=> Tetrachloro-cis,cis-muconate (R09134, EC 1.13.11.1). Catalysed by catechol 1,2-dioxygenase: J2J98_11520.
- 2,3,5-Trichlorodienelactone => 2,3,5-Trichloromaleylacetate. 2,3,5-Trichlorodienelactone + H2O <=> 2,3,5-Trichloromaleylacetate (R09136, EC 3.1.1.45). Catalysed by carboxymethylenebutenolidase: J2J98_25625.

Name of this pathway: Chlorocyclohexane and chlorobenzene degradation - Rhizobium bangladeshense
KEGG pathway rban00361
Class: Metabolism > Xenobiotics biodegradation and metabolism
